Target: Taf1c
Organism: Mus musculus (translated from human by orthology)
Evidence: text mining, prediction, high-throughput screens or automatic expansion of pathway diagrams; not curated as such by hand
Identifier: Q6PDZ2
Protein name: TATA box-binding protein-associated factor RNA polymerase I subunit C

Text-mined or predicted regulation:
- Tbp (TATA-box-binding protein) induces transcription of Taf1c [ExTRI; PMID 7491500]
- Transcription factors without a cited paper, each regulates transcription of Taf1c: Ctcf [ENCODE-proximal, PAZAR, DoRothEA confidence D]; E2f1, E2f2 [RegNetwork, TRED, DoRothEA confidence D]; Egr1, Hnf4a, Mitf, Stat1, Tfap2c [PAZAR, DoRothEA confidence D]; Ep300 [ENCODE-distal]; Ets1 [JASPAR, PAZAR, DoRothEA confidence C]; Gabpa, Gtf2b, Rad21 [ENCODE-proximal]